MapMan bin: Nutrient uptake > metal homeostasis > copper > uptake transport > copper chaperone (CCH)
Species: Brassica oleracea
Database: MapMan bin assignment (PLAZA 5.0)
Identifier: 25.4.3.2.2
Parent bin: Nutrient uptake > metal homeostasis > copper > uptake transport

Genes assigned to this bin (5):
- BolC2t06159H
- BolC4t25167H
- BolC5t34403H
- BolC6t37517H
- BolC8t50778H
